D-Glutamine and D-glutamate metabolism in Pseudomonas juntendi
Subsystem of 2666183.42 (emmamglass/ProbioticsAndWomensHealth), a genome-scale metabolic model of Pseudomonas juntendi. It holds 4 reactions and 7 genes.
The model file names no subsystems; reactions are grouped by the subsystem or pathway that their identifiers have in BiGG, VMH, KEGG or MetaCyc, so a group may be only a fragment of its pathway.
Gene identifiers with a prefix, such as ppt:PPS_2043, appear to be sequence matches in KEGG and can belong to other species.

1. D-Glutamine amidohydrolase (rxn01153_c), EC 3.5.1.2, 3.5.1.35, 3.5.1.38
   D-Glutamine + H2O => D-Glutamate + NH3  (cytosol)
   Genes: ppt:PPS_2043 or ppw:PputW619_1955 or hht:F506_08165

2. UDP-N-acetylmuramoyl-L-alanine:D-glutamate ligase(ADP-forming) (rxn02008_c), EC 6.3.2.9
   UDP-N-acetylmuramoyl-L-alanine + ATP + D-Glutamate => UDP-N-acetylmuramoyl-L-alanyl-D-glutamate + ADP + Phosphate + H+  (cytosol)
   Genes: pput:L483_26990

3. Glutamate Racemase (rxn00193_c), EC 5.1.1.3
   L-Glutamate <=> D-Glutamate  (cytosol)
   Genes: ppb:PPUBIRD1_0782

4. UDP-N-acetylmuramate:L-alanine ligase (ADP-forming) (rxn02286_c), EC 6.3.2.8
   ATP + L-Alanine + UDP-MurNAc => UDP-N-acetylmuramoyl-L-alanine + ADP + Phosphate + H+  (cytosol)
   Genes: pput:L483_26975 or sti:Sthe_1991

Genes: ppt:PPS_2043, ppw:PputW619_1955, hht:F506_08165, pput:L483_26975, sti:Sthe_1991, pput:L483_26990, ppb:PPUBIRD1_0782